Cysteine and methionine metabolism - Oscillibacter valericigenes
KEGG pathway ova00270
Organism: Oscillibacter valericigenes (Prokaryotes > Bacteria > Clostridia > Oscillibacter)
Derived from the reference map by orthology, which does not show that the pathway is active here.
Class: Metabolism > Amino acid metabolism

Cysteine and methionine are sulfur-containing amino acids. Cysteine is synthesized from serine through different pathways in different organism groups. In bacteria and plants, cysteine is converted from serine (via acetylserine) by transfer of hydrogen sulfide. In animals, methionine-derived homocysteine is used as sulfur source and its condensation product with serine (cystathionine) is converted to cysteine. Cysteine is metabolized to pyruvate in multiple routes. Methionine is an essential amino acid, which animals cannot synthesize. In bacteria and plants, methionine is synthesized from aspartate. S-Adenosylmethionine (SAM), synthesized from methionine and ATP, is a methyl group donor in many important transfer reactions including DNA methylation for regulation of gene expression. SAM may also be used to regenerate methionine in the methionine salvage pathway.

Cysteine biosynthesis, serine => cysteine (module M00021, complete in this genome)
1) L-Serine <=> O-Acetyl-L-serine. L-Serine + Acetyl-CoA <=> O-Acetyl-L-serine + CoA (R00586, EC 2.3.1.30). Catalysed by serine O-acetyltransferase: cysE (OBV_06390), OBV_09490.
2) O-Acetyl-L-serine + Hydrogen sulfide => L-Cysteine. O-Acetyl-L-serine + Hydrogen sulfide <=> L-Cysteine + Acetate (R00897, EC 2.5.1.47). Catalysed by cysteine synthase: OBV_28290, OBV_33790.

Methionine salvage pathway (module M00034, partly present)
1) L-Methionine => S-Adenosyl-L-methionine. Orthophosphate + Diphosphate + S-Adenosyl-L-methionine <=> ATP + L-Methionine + H2O (R00177, EC 2.5.1.6). Catalysed by S-adenosylmethionine synthetase: metK (OBV_17590), metK (OBV_33840).
2) S-Adenosyl-L-methionine => S-Adenosylmethioninamine. S-Adenosyl-L-methionine + H+ <=> S-Adenosylmethioninamine + CO2 (R00178, EC 4.1.1.50). Catalysed by S-adenosylmethionine decarboxylase: speD (OBV_12640).
3) S-Adenosylmethioninamine => 5'-Methylthioadenosine. S-Adenosylmethioninamine + Putrescine <=> 5'-Methylthioadenosine + Spermidine (R01920, EC 2.5.1.16). Catalysed by spermidine synthase: speE (OBV_12660).
4) 5'-Methylthioadenosine => 5-Methylthio-D-ribose. 5'-Methylthioadenosine + H2O <=> Adenine + 5-Methylthio-D-ribose (R01401, EC 3.2.2.9). Catalysed by adenosylhomocysteine nucleosidase: mtn (OBV_11380).
5) 5-Methylthio-D-ribose => S-Methyl-5-thio-D-ribose 1-phosphate. ATP + 5-Methylthio-D-ribose <=> ADP + S-Methyl-5-thio-D-ribose 1-phosphate (R04143, EC 2.7.1.100). Catalysed by 5-methylthioribose kinase: mtnK (OBV_06310).
- Alternative to steps 4-5: 5'-Methylthioadenosine => S-Methyl-5-thio-D-ribose 1-phosphate. 5'-Methylthioadenosine + Orthophosphate <=> Adenine + S-Methyl-5-thio-D-ribose 1-phosphate (R01402, EC 2.4.2.28). Catalysed by purine-nucleoside/S-methyl-5'-thioadenosine phosphorylase / adenosine deaminase: OBV_13860.
6) S-Methyl-5-thio-D-ribose 1-phosphate <=> S-Methyl-5-thio-D-ribulose 1-phosphate (R04420, EC 5.3.1.23). Catalysed by methylthioribose-1-phosphate isomerase: mtnA (OBV_06320), OBV_37650.
7) S-Methyl-5-thio-D-ribulose 1-phosphate => 2,3-Diketo-5-methylthiopentyl-1-phosphate. Reaction R07392. No gene is listed for this step.
8) 2,3-Diketo-5-methylthiopentyl-1-phosphate => 2-Hydroxy-3-keto-5-methylthiopentenyl-1-phosphate. Reaction R07393. No gene is listed for this step.
9) 2-Hydroxy-3-keto-5-methylthiopentenyl-1-phosphate => 1,2-Dihydroxy-5-(methylthio)pent-1-en-3-one. Reaction R07394. No gene is listed for this step.
10) 1,2-Dihydroxy-5-(methylthio)pent-1-en-3-one => 4-Methylthio-2-oxobutanoic acid. Reaction R07364. No gene is listed for this step.
11) 4-Methylthio-2-oxobutanoic acid => L-Methionine. Reaction R07396 or R12507. No gene is listed for this step.

Methionine biosynthesis, aspartate => homoserine => methionine (module M00017, partly present)
1) L-Aspartate => 4-Phospho-L-aspartate. ATP + L-Aspartate <=> ADP + 4-Phospho-L-aspartate (R00480, EC 2.7.2.4). Catalysed by aspartate kinase: ask (OBV_21550).
2) 4-Phospho-L-aspartate => L-Aspartate 4-semialdehyde. L-Aspartate 4-semialdehyde + Orthophosphate + NADP+ <=> 4-Phospho-L-aspartate + NADPH + H+ (R02291, EC 1.2.1.11). Catalysed by aspartate-semialdehyde dehydrogenase: asd (OBV_22250).
3) L-Aspartate 4-semialdehyde <=> L-Homoserine. L-Homoserine + NAD+ <=> L-Aspartate 4-semialdehyde + NADH + H+ (R01773, EC 1.1.1.3). Catalysed by homoserine dehydrogenase: hom (OBV_21540). Alternatively: L-Homoserine + NADP+ <=> L-Aspartate 4-semialdehyde + NADPH + H+ (R01775, EC 1.1.1.3). Catalysed by homoserine dehydrogenase: hom.
4) L-Homoserine <=> O-Succinyl-L-homoserine. Succinyl-CoA + L-Homoserine <=> CoA + O-Succinyl-L-homoserine (R01777, EC 2.3.1.46). Catalysed by homoserine O-succinyltransferase/O-acetyltransferase: OBV_20870.
5) O-Succinyl-L-homoserine => L-Cystathionine. Reaction R03260. No gene is listed for this step.
6) From the product of step 3: L-Homoserine => O-Phospho-L-homoserine. Reaction R01771. No gene is listed for this step.
7) O-Phospho-L-homoserine => L-Cystathionine. Reaction R13363. No gene is listed for this step.
8) L-Cystathionine => L-Homocysteine. L-Cystathionine + H2O <=> L-Homocysteine + Ammonia + Pyruvate (R01286, EC 4.4.1.13). Catalysed by cysteine-S-conjugate beta-lyase: OBV_33490, OBV_33520, OBV_37430.
9) L-Homocysteine => L-Methionine. Reaction R00946 or R04405. No gene is listed for this step.

Cysteine biosynthesis, methionine => cysteine (module M00609, partly present)
1) L-Methionine => S-Adenosyl-L-methionine. Reaction R00177 (metK), as in step 1 of module M00034.
2) S-Adenosyl-L-methionine <=> S-Adenosyl-L-homocysteine (R10404, EC 2.1.1.-). Catalysed by putative AdoMet-dependent methyltransferase: OBV_42030.
3) S-Adenosyl-L-homocysteine => S-Ribosyl-L-homocysteine. S-Adenosyl-L-homocysteine + H2O <=> S-Ribosyl-L-homocysteine + Adenine (R00194, EC 3.2.2.9). Catalysed by adenosylhomocysteine nucleosidase: mtn.
4) S-Ribosyl-L-homocysteine => L-Homocysteine. Reaction R01291. No gene is listed for this step.
5) L-Homocysteine => L-Cystathionine. Reaction R10305. No gene is listed for this step.
6) L-Cystathionine <=> L-Cysteine. Reaction R01001. No gene is listed for this step.

Further reactions
- S-Adenosyl-L-methionine => S-Adenosyl-L-homocysteine. S-Adenosyl-L-methionine + DNA cytosine <=> S-Adenosyl-L-homocysteine + 5-Methylcytosine in DNA (R04858, EC 2.1.1.37). Catalysed by DNA (cytosine-5)-methyltransferase 1: OBV_01900, OBV_08830, OBV_30040, OBV_41630, OBV_41880, OBV_41890, OBV_42640, OBV_43050.
- L-Methionine => Methanethiol. L-Methionine + H2O <=> Methanethiol + Ammonia + 2-Oxobutanoate (R00654, EC 4.4.1.11). Catalysed by methionine-gamma-lyase: OBV_33660.
- Methanethiol => L-Methionine. O-Acetyl-L-homoserine + Methanethiol <=> L-Methionine + Acetate (R00651, EC 2.5.1.49). Catalysed by O-acetylhomoserine (thiol)-lyase: OBV_20880.
- L-Homocysteine => L-Methionine. S-Methyl-L-methionine + L-Homocysteine <=> 2 L-Methionine (R11063, EC 2.1.1.10). Catalysed by homocysteine S-methyltransferase: mmuM (OBV_42150).
- L-Homoserine => O-Acetyl-L-homoserine. Acetyl-CoA + L-Homoserine <=> CoA + O-Acetyl-L-homoserine (R01776, EC 2.3.1.31). Catalysed by homoserine O-succinyltransferase/O-acetyltransferase: OBV_20870.
- O-Acetyl-L-homoserine => L-Homocysteine. O-Acetyl-L-homoserine + Hydrogen sulfide <=> L-Homocysteine + Acetate (R01287, EC 2.5.1.49). Catalysed by O-acetylhomoserine (thiol)-lyase: OBV_20880.
- O-Acetyl-L-homoserine => L-Homocysteine. O-Acetyl-L-homoserine + Thiosulfate + Thioredoxin + H+ <=> L-Homocysteine + Sulfite + Thioredoxin disulfide + Acetate (R02026). Catalysed by O-acetylhomoserine (thiol)-lyase: OBV_20880.
- 2-Oxobutanoate <=> (S)-2-Aminobutanoate. (S)-2-Aminobutanoate + 2-Oxoglutarate <=> 2-Oxobutanoate + L-Glutamate (R10991, EC 2.6.1.42). Catalysed by branched-chain amino acid aminotransferase: ilvE (OBV_38050).
- L-Cysteine <=> Pyruvate. L-Cysteine + H2O <=> Hydrogen sulfide + Pyruvate + Ammonia (R00782, EC 4.4.1.13). Catalysed by cysteine-S-conjugate beta-lyase: OBV_33490, OBV_33520, OBV_37430.
- 3-Sulfino-L-alanine => 3-Sulfinylpyruvate. 3-Sulfino-L-alanine + 2-Oxoglutarate <=> 3-Sulfinylpyruvate + L-Glutamate (R02619, EC 2.6.1.1). Catalysed by aspartate aminotransferase: OBV_25710; aspartate aminotransferase: OBV_28150.
- Mercaptopyruvate => 3-Mercaptolactate. 3-Mercaptolactate + NAD+ <=> Mercaptopyruvate + NADH + H+ (R03104, EC 1.1.1.27). Catalysed by L-lactate dehydrogenase: ldh (OBV_33670).
- L-Cysteine <=> Mercaptopyruvate. L-Cysteine + 2-Oxoglutarate <=> Mercaptopyruvate + Glutamate (R00896, EC 2.6.1.1). Catalysed by aspartate aminotransferase: OBV_25710; aspartate aminotransferase: OBV_28150.
- L-Cysteate <=> 3-Sulfopyruvate. L-Cysteate + 2-Oxoglutarate <=> 3-Sulfopyruvate + L-Glutamate (R02433, EC 2.6.1.1). Catalysed by aspartate aminotransferase: OBV_25710; aspartate aminotransferase: OBV_28150.
- L-Cysteine <=> D-Cysteine (R00903, EC 5.1.1.10). Catalysed by amino-acid racemase: OBV_38560.
- D-Cysteine => Pyruvate. D-Cysteine + H2O <=> Hydrogen sulfide + Ammonia + Pyruvate (R01874, EC 4.4.1.15). Catalysed by D-cysteine desulfhydrase: OBV_06350.
- L-Cystine => Thiocysteine. L-Cystine + H2O <=> Pyruvate + Ammonia + Thiocysteine (R02408, EC 4.4.1.13). Catalysed by cysteine-S-conjugate beta-lyase: OBV_33490, OBV_33520, OBV_37430.
- L-Serine => Dehydroalanine. L-Serine <=> Dehydroalanine + H2O (R00590, EC 4.3.1.17). Catalysed by L-serine dehydratase: sdhB (OBV_20380), sdhA (OBV_20390), OBV_37200.
- O-Phospho-L-serine <=> 3-Phosphonooxypyruvate. O-Phospho-L-serine + 2-Oxoglutarate <=> 3-Phosphonooxypyruvate + L-Glutamate (R04173, EC 2.6.1.52). Catalysed by phosphoserine aminotransferase: serC (OBV_26750).
- 3-Phosphonooxypyruvate <=> 3-Phospho-D-glycerate. 3-Phospho-D-glycerate + NAD+ <=> 3-Phosphonooxypyruvate + NADH + H+ (R01513, EC 1.1.1.95). Catalysed by D-3-phosphoglycerate dehydrogenase / 2-oxoglutarate reductase: gyaR (OBV_03800), OBV_10850, OBV_11560, OBV_24290, OBV_26760, OBV_40110, OBV_45110.
- O-Phospho-L-serine => L-Cysteine. O-Phospho-L-serine + Hydrogen sulfide <=> L-Cysteine + Orthophosphate (R07274, EC 2.5.1.47). Catalysed by cysteine synthase: OBV_28290, OBV_33790.

Compounds on the reference map, across all species
S-Adenosyl-L-methionine; S-Adenosyl-L-homocysteine; Pyruvate; L-Alanine; L-Aspartate; Glutathione; Sulfate; L-Serine; L-Methionine; Sulfite; L-Cysteine; 2-Oxobutanoate; L-Homocysteine; 5'-Methylthioadenosine; 3-Phospho-D-glycerate; L-Homoserine; Hydrogen sulfide; Methanethiol; L-Aspartate 4-semialdehyde; L-Cystine; L-Cysteate; 3-Sulfino-L-alanine; D-Cysteine; Mercaptopyruvate; O-Acetyl-L-serine; O-Phospho-L-serine; O-Acetyl-L-homoserine; O-Phospho-L-homoserine; O-Succinyl-L-homoserine; S-Adenosylmethioninamine; 4-Methylthio-2-oxobutanoic acid; 1-Aminocyclopropane-1-carboxylate; L-Homocystine; Thiocysteine; Dehydroalanine; L-Cystathionine; (S)-2-Aminobutanoate; L-Methionine S-oxide; 4-Phospho-L-aspartate; 5-Methylthio-D-ribose; N-Formylmethionine; 3-Phosphonooxypyruvate; S-Inosyl-L-homocysteine; S-Ribosyl-L-homocysteine; S-Methyl-5-thio-D-ribose 1-phosphate; S-Methyl-5-thio-D-ribulose 1-phosphate; Nicotianamine; Aminoacyl-L-methionine; S-Glutathionyl-L-cysteine; 3-Sulfinylpyruvate; 3-Sulfopyruvate; 3-Mercaptolactate; S-Sulfo-L-cysteine; Ethylene; 3-(Methylthio)propanoate; Sulfur dioxide; 1-Deoxy-D-xylulose 5-phosphate; HSO3-; (S)-3-Sulfolactate; (2R)-3-Sulfolactate; 1,2-Dihydroxy-5-(methylthio)pent-1-en-3-one; 2,3-Diketo-5-methylthiopentyl-1-phosphate; 2-Hydroxy-3-keto-5-methylthiopentenyl-1-phosphate; N-Acyl-L-homoserine lactone; 5'-S-Methyl-5'-thioinosine; gamma-L-Glutamyl-L-2-aminobutyrate; Ophthalmate; S-Methyl-1-thio-D-xylulose 5-phosphate

Modules complete in this genome
- Cysteine biosynthesis, serine => cysteine (M00021)

Related pathways
- Glycolysis / Gluconeogenesis; Alanine, aspartate and glutamate metabolism; Glycine, serine and threonine metabolism; Valine, leucine and isoleucine biosynthesis; Taurine and hypotaurine metabolism; Glutathione metabolism; Pyruvate metabolism; Propanoate metabolism; Pantothenate and CoA biosynthesis; Terpenoid backbone biosynthesis; Sulfur metabolism
